Organism: Parvibaculum sedimenti. Proteins placed by automatic annotation (unreviewed entries).

Member: 4-hydroxybenzoate polyprenyltransferase (EC 2.5.1.39). Genes: ubiA (F2P47_10080, A0A6N6VIE9)
  all-trans-octaprenyl diphosphate + 4-hydroxybenzoate = 4-hydroxy-3-(all-trans-octaprenyl)benzoate + diphosphate [RHEA:27782]
Member: 2-methoxy-6-polyprenyl-1,4-benzoquinol methylase (EC 2.1.1.201); demethylmenaquinone methyltransferase (EC 2.1.1.163). Genes: ubiE (F2P47_00395, A0A6N6VQI7)
  a 2-methoxy-6-(all-trans-polyprenyl)benzene-1,4-diol + S-adenosyl-L-methionine = a 5-methoxy-2-methyl-3-(all-trans-polyprenyl)benzene-1,4-diol + S-adenosyl-L-homocysteine + H(+) [RHEA:28286]
  a 2-demethylmenaquinol + S-adenosyl-L-methionine = a menaquinol + S-adenosyl-L-homocysteine + H(+) [RHEA:42640]
Member: 3-demethylubiquinol 3-O-methyltransferase (EC 2.1.1.64); 2-polyprenyl-6-hydroxyphenol methylase (EC 2.1.1.222). Genes: ubiG (F2P47_15620, A0A6N6VDR9)
  a 3-demethylubiquinol + S-adenosyl-L-methionine = a ubiquinol + S-adenosyl-L-homocysteine + H(+) [RHEA:44380]
  a 3-(all-trans-polyprenyl)benzene-1,2-diol + S-adenosyl-L-methionine = a 2-methoxy-6-(all-trans-polyprenyl)phenol + S-adenosyl-L-homocysteine + H(+) [RHEA:31411]
Member: 3-demethoxyubiquinol 3-hydroxylase (EC 1.14.99.60). Genes: coq7 (F2P47_15315, A0A6N6VHL8)
  a 5-methoxy-2-methyl-3-(all-trans-polyprenyl)benzene-1,4-diol + AH2 + O2 = a 3-demethylubiquinol + A + H2O [RHEA:50908]
Other members. Genes: ubiB (F2P47_00390, A0A6N6VM03), F2P47_03420 (A0A6N6VMR3)

Pathway: ubiquinone biosynthesis (cofactor biosynthesis) in Parvibaculum sedimenti.
